Dimethylallyl diphosphate biosynthesis in Hyphomonas pacifica

Class: Isoprenoid biosynthesis. Proteins placed by automatic annotation (unreviewed entries).

Sub-pathway: dimethylallyl diphosphate from (2E)-4-hydroxy-3-methylbutenyl diphosphate
Step 1 of 1: 4-hydroxy-3-methylbut-2-enyl diphosphate reductase (EC 1.17.7.4). Genes: ispH (HY3_08395, A0A062U8A1)
  dimethylallyl diphosphate + 2 oxidized [2Fe-2S]-[ferredoxin] + H2O = (2E)-4-hydroxy-3-methylbut-2-enyl diphosphate + 2 reduced [2Fe-2S]-[ferredoxin] + 2 H(+) [RHEA:24825]
  isopentenyl diphosphate + 2 oxidized [2Fe-2S]-[ferredoxin] + H2O = (2E)-4-hydroxy-3-methylbut-2-enyl diphosphate + 2 reduced [2Fe-2S]-[ferredoxin] + 2 H(+) [RHEA:24488]
